chlorophyll a biosynthesis II

Organism: Zea mays NC358
Source: MaizeGDB_E2P2_NC358 E2P2 pathway table (computationally predicted pathway/genome database)

Identifier: PWY-5064
Pathway class: Chlorophyll a Biosynthesis
Linked pathways: geranylgeranyl diphosphate -> geranylgeranyl diphosphate biosynthesis
Evidence in the reference record: computational

Summary (from the reference record of this pathway):
General Information: Chlorophyll a (Chla) and chlorophyll b (Chlb) are the light harvesting pigments that function to capture photons and transfer them to the reaction centers. Chla and Chlb share the same structure except for the side chain at C-7 which is a methyl group in Chla and a formyl group in Chlb. This pathway describes the biosynthesis of Chla biosynthesis via the esterification of chlorophyllide a with geranylgeranyl diphosphate diphosphate. This esterification step is followed by several steps of reduction leading to the formation of chlorophyll a [PMID 9492312].

Steps:
1. 3,8-divinyl chlorophyllide a + NADPH + H+ => chlorophyllide a + NADP+ (EC 1.3.1.75; RXN-5286)
   enzyme: 3,8-divinyl protochlorophyllide a 8-vinyl-reductase (NADPH), encoded by Zm00037ab017200, Zm00037ab039770, Zm00037ab229660
2. H+ + chlorophyllide a + geranylgeranyl diphosphate => geranylgeranyl chlorophyll a + diphosphate (EC 2.5.1.62; RXN-7663)
   enzyme: chlorophyll synthase, encoded by Zm00037ab290500
3. geranylgeranyl chlorophyll a + NADPH + H+ => dihydrogeranylgeranyl chlorophyll a + NADP+ (EC 1.3.1; RXN-7664)
   no enzyme is linked to this step in the database
4. dihydrogeranylgeranyl chlorophyll a + NADPH + H+ => tetrahydrogeranylgeranyl chlorophyll a + NADP+ (EC 1.3.1; RXN-7665)
   no enzyme is linked to this step in the database
5. tetrahydrogeranylgeranyl chlorophyll a + NADPH + H+ => chlorophyll a + NADP+ (EC 1.3.1; RXN-7666)
   no enzyme is linked to this step in the database

Genes (4): Zm00037ab017200, Zm00037ab039770, Zm00037ab229660, Zm00037ab290500
